Organism: Arabidopsis thaliana
Source: MapMan bin assignment (PLAZA 5.0)

Genes assigned to this bin (18):
ADAP AIL5 AIL6 AIL7 ANT AP2 AT1G72570 AT2G41710 BBM PLT1 PLT2 RAP2.7 SMZ SNZ TOE2 TOE3 WRI1 WRI4

MapMan bin: RNA biosynthesis > transcriptional regulation > AP2/ERF  transcription factor superfamily > transcription factor (AP2)
Identifier: 15.5.7.3
Parent bin: RNA biosynthesis > transcriptional regulation > AP2/ERF  transcription factor superfamily
